Phytohormone action > cytokinin > biosynthesis > cytokinin phosphoribohydrolase
Salvia bowleyana, MapMan bin assignment (PLAZA 5.0)

Identifier: 11.4.1.2
Parent bin: Phytohormone action > cytokinin > biosynthesis

Genes assigned to this bin (7):
- SalBow1G1243
- SalBow5G4386
- SalBow5G3247
- SalBow3G3688
- SalBow5G2339
- SalBow5G1034
- SalBow8G0671
